# Protein biosynthesis > ribosome biogenesis > small ribosomal subunit (SSU) > SSU processome > pre-40S ribosomal subunit nuclear assembly > UtpB module > assembly factor (TOZ)

Organism: Eragrostis curvula
Source: MapMan bin assignment (PLAZA 5.0)

Genes assigned to this bin (1):
- EJB05_39491

Identifier: 17.1.3.2.1.3.4
Parent bin: Protein biosynthesis > ribosome biogenesis > small ribosomal subunit (SSU) > SSU processome > pre-40S ribosomal subunit nuclear assembly > UtpB module
